A KEGG organism pathway
Organism: Brevibacterium spongiae (Prokaryotes > Bacteria > Actinomycetota > Brevibacterium)
Genes are placed on KEGG's reference pathway by orthology. The organism may not use every step.

Reaction sequence 1
1) Pantothenate => D-4'-Phosphopantothenate. ATP + Pantothenate <=> ADP + D-4'-Phosphopantothenate (R03018, EC 2.7.1.33). Catalysed by type I pantothenate kinase: coaA (L1F31_13610).
2) D-4'-Phosphopantothenate => (R)-4'-Phosphopantothenoyl-L-cysteine. CTP + D-4'-Phosphopantothenate + L-Cysteine <=> CMP + Diphosphate + (R)-4'-Phosphopantothenoyl-L-cysteine (R04231, EC 6.3.2.5). Catalysed by phosphopantothenoylcysteine decarboxylase / phosphopantothenate---cysteine ligase: L1F31_10110.
3) (R)-4'-Phosphopantothenoyl-L-cysteine => Pantetheine 4'-phosphate. (R)-4'-Phosphopantothenoyl-L-cysteine <=> Pantetheine 4'-phosphate + CO2 (R03269, EC 4.1.1.36). Catalysed by phosphopantothenoylcysteine decarboxylase / phosphopantothenate---cysteine ligase: L1F31_10110.
4) Pantetheine 4'-phosphate <=> Dephospho-CoA. ATP + Pantetheine 4'-phosphate <=> Diphosphate + Dephospho-CoA (R03035, EC 2.7.7.3). Catalysed by pantetheine-phosphate adenylyltransferase: coaD (L1F31_12255).
5) Dephospho-CoA => CoA. ATP + Dephospho-CoA <=> ADP + CoA (R00130, EC 2.7.1.24). Catalysed by dephospho-CoA kinase: coaE (L1F31_09945).

Reaction sequence 2 (genes listed for only part of it)
1) L-Valine <=> 3-Methyl-2-oxobutanoic acid. L-Valine + 2-Oxoglutarate <=> 3-Methyl-2-oxobutanoic acid + L-Glutamate (R01214, EC 2.6.1.42). Catalysed by branched-chain amino acid aminotransferase: L1F31_12475.
2) 3-Methyl-2-oxobutanoic acid => 2-Dehydropantoate. 5,10-Methylenetetrahydrofolate + 3-Methyl-2-oxobutanoic acid + H2O <=> Tetrahydrofolate + 2-Dehydropantoate (R01226, EC 2.1.2.11). Catalysed by 3-methyl-2-oxobutanoate hydroxymethyltransferase: panB (L1F31_13750).
3) 2-Dehydropantoate <=> (R)-Pantoate. (R)-Pantoate + NADP+ <=> 2-Dehydropantoate + NADPH + H+ (R02472, EC 1.1.1.169). Catalysed by 2-dehydropantoate 2-reductase: L1F31_07670.
4) New starting compound: L-Aspartate => beta-Alanine. Reaction R00489. No gene is listed for this step.
5) (R)-Pantoate + beta-Alanine => Pantothenate. ATP + (R)-Pantoate + beta-Alanine <=> AMP + Diphosphate + Pantothenate (R02473, EC 6.3.2.1). Catalysed by pantoate--beta-alanine ligase: panC (L1F31_13745).

Further reactions
  3-Aminopropanal => beta-Alanine. 3-Aminopropanal + NAD+ + H2O <=> beta-Alanine + NADH + H+ (R00904, EC 1.2.1.3). Catalysed by aldehyde dehydrogenase (NAD+): L1F31_03800, L1F31_06775, L1F31_15285.
  CoA + Apo-[acyl-carrier protein] => Acyl-carrier protein + Adenosine 3',5'-bisphosphate. CoA + Apo-[acyl-carrier protein] <=> Adenosine 3',5'-bisphosphate + Acyl-carrier protein (R01625, EC 2.7.8.7, 2.7.8.-). Catalysed by holo-[acyl-carrier protein] synthase: L1F31_13600; 4'-phosphopantetheinyl transferase: L1F31_07920.
  Pyruvate => (S)-2-Acetolactate. (S)-2-Acetolactate + CO2 <=> 2 Pyruvate (R00226, EC 2.2.1.6). Catalysed by acetolactate synthase I/II/III large subunit: L1F31_04155, L1F31_11625, L1F31_11925, L1F31_12515, L1F31_13205, L1F31_18215; acetolactate synthase I/III small subunit: ilvN (L1F31_12510).
  (S)-2-Acetolactate => (R)-2,3-Dihydroxy-3-methylbutanoate. (R)-2,3-Dihydroxy-3-methylbutanoate + NADP+ <=> (S)-2-Acetolactate + NADPH + H+ (R04439, EC 1.1.1.86). Catalysed by ketol-acid reductoisomerase: ilvC (L1F31_12505).
  (R)-2,3-Dihydroxy-3-methylbutanoate => 3-Methyl-2-oxobutanoic acid. (R)-2,3-Dihydroxy-3-methylbutanoate <=> 3-Methyl-2-oxobutanoic acid + H2O (R04441, EC 4.2.1.9). Catalysed by dihydroxy-acid dehydratase: ilvD (L1F31_12575).
  3-Ureidopropionate => beta-Alanine. 3-Ureidopropionate + H2O <=> beta-Alanine + CO2 + Ammonia (R00905, EC 3.5.1.6). Catalysed by beta-ureidopropionase / N-carbamoyl-L-amino-acid hydrolase: L1F31_00460, L1F31_01910, L1F31_02015, L1F31_12730, L1F31_18220.
  Pantetheine => Pantetheine 4'-phosphate. ATP + Pantetheine <=> ADP + Pantetheine 4'-phosphate (R02971, EC 2.7.1.33). Catalysed by type I pantothenate kinase: coaA.
  N-((R)-Pantothenoyl)-L-cysteine => (R)-4'-Phosphopantothenoyl-L-cysteine. ATP + N-((R)-Pantothenoyl)-L-cysteine <=> ADP + (R)-4'-Phosphopantothenoyl-L-cysteine (R04391, EC 2.7.1.33). Catalysed by type I pantothenate kinase: coaA.

Compounds on the reference map, across all species
CoA; Pyruvate; L-Aspartate; Adenosine 3',5'-bisphosphate; L-Cysteine; beta-Alanine; Uracil; 3-Methyl-2-oxobutanoic acid; L-Valine; Acyl-carrier protein; 5,6-Dihydrouracil; (R)-Pantoate; Spermine; Pantetheine; Pantothenate; Dephospho-CoA; 2-Dehydropantoate; (R)-4-Dehydropantoate; (R)-3,3-Dimethylmalate; Pantetheine 4'-phosphate; 3-Ureidopropionate; D-4'-Phosphopantothenate; Apo-[acyl-carrier protein]; N-((R)-Pantothenoyl)-L-cysteine; (R)-2,3-Dihydroxy-3-methylbutanoate; (R)-4'-Phosphopantothenoyl-L-cysteine; 3-Aminopropanal; Pantothenol; (S)-2-Acetolactate; (R)-4-Phosphopantoate

The pathway described above: Pantothenate and CoA biosynthesis - Brevibacterium spongiae
KEGG pathway bspo00770
Class: Metabolism > Metabolism of cofactors and vitamins

Modules complete in this genome
  Valine/isoleucine biosynthesis, pyruvate => valine / 2-oxobutanoate => isoleucine (M00019)
  Coenzyme A biosynthesis, pantothenate => CoA (M00120)

Related pathways
  Glycolysis / Gluconeogenesis; Pyrimidine metabolism; Alanine, aspartate and glutamate metabolism; Cysteine and methionine metabolism; Arginine and proline metabolism; beta-Alanine metabolism; Propanoate metabolism
